# Acarbose and validamycin biosynthesis - Streptomyces hundungensis
KEGG pathway shun00525
Organism: Streptomyces hundungensis (Prokaryotes > Bacteria > Actinomycetota > Streptomyces)
Projected from a reference pathway through KEGG orthologs, so not all of it need apply to this organism.
Class: Metabolism > Biosynthesis of other secondary metabolites

[Reactions]
- Acarbose => Acarbose 7IV-phosphate. ATP + Acarbose <=> ADP + Acarbose 7IV-phosphate (R11184, EC 2.7.1.187). Catalysed by acarbose 7IV-phosphotransferase: acbK (DWB77_06929).
- D-Glucose 1-phosphate => dTDP-glucose. dTTP + D-Glucose 1-phosphate <=> Diphosphate + dTDP-glucose (R02328, EC 2.7.7.24). Catalysed by glucose-1-phosphate thymidylyltransferase: rfbA (DWB77_01907), rmlA (DWB77_05145).
- dTDP-glucose => dTDP-4-oxo-6-deoxy-D-glucose. dTDP-glucose <=> dTDP-4-oxo-6-deoxy-D-glucose + H2O (R06513, EC 4.2.1.46). Catalysed by dTDP-glucose 4,6-dehydratase: strE_1 (DWB77_00042), strE_2 (DWB77_01908), strE_4 (DWB77_05144).
